Target: A6J4K3
Organism: Rattus norvegicus (translated from human by orthology)
Evidence: text mining, prediction, high-throughput screens or automatic expansion of pathway diagrams; not curated as such by hand
Identifier: A6J4K3

Text-mined or predicted regulation:
- Transcription factors without a cited paper, each regulates transcription of A6J4K3: A0A8I5ZMQ8, A6IHU9, Egr1, Esr1, Fos, Foxa1, Gata2, Gata3, Hnf4a, Tfap2c, Tp53 [PAZAR, DoRothEA confidence D]; A0A8I6AEB9 [ReMap, DoRothEA confidence D]